RNA biosynthesis > RNA polymerase II-dependent transcription > transcription initiation > TATA box-binding protein (TBP) regulation > TBP-associated factor (MOT1)
Zostera marina, MapMan bin assignment (PLAZA 5.0)

Identifier: 15.3.3.6.2
Parent bin: RNA biosynthesis > RNA polymerase II-dependent transcription > transcription initiation > TATA box-binding protein (TBP) regulation

Genes assigned to this bin (1):
- Zosma03g22510
